Methane metabolism in Paraburkholderia fungorum
Subsystem of Paraburkholderia_fungorum_MAG_06_testmultiplegenomes (TheMEMOLab/SalmonMicrobialGenomeAtlas_SMGA), a genome-scale metabolic model of Paraburkholderia fungorum. It holds 3 reactions and 2 genes.
The model file names no subsystems; reactions are grouped by the subsystem or pathway that their identifiers have in BiGG, VMH, KEGG or MetaCyc, so a group may be only a fragment of its pathway.

1. D Fructose 1 6 bisphosphate 1 phosphohydrolase, EC 3.1.3.11
   H2O + D-Fructose 1,6-bisphosphate → Phosphate + D-Fructose 6-phosphate  (cytosol)
   Genes: Paraburkholderia_fungorum_MAG_06__testmultiplegenomes.RAST.CDS.2295

2. D fructose 1 6 bisphosphate D glyceraldehyde 3 phosphate lyase glycerone phosphate forming, EC 4.1.2.13
   D-Fructose 1,6-bisphosphate ⇌ Dihydroxyacetone phosphate + Glyceraldehyde 3-phosphate  (cytosol)
   Genes: Paraburkholderia_fungorum_MAG_06__testmultiplegenomes.RAST.CDS.1492

3. S hydroxymethylglutathione synthase, EC 4.4.1.22
   Reduced glutathione + Formaldehyde ⇌ Hydroxymethylglutathione  (cytosol)
   Genes: unknown gene

Genes: Paraburkholderia_fungorum_MAG_06__testmultiplegenomes.RAST.CDS.2295, Paraburkholderia_fungorum_MAG_06__testmultiplegenomes.RAST.CDS.1492